Galactose metabolism in Sitta europaea

Class: Carbohydrate metabolism. Proteins placed by automatic annotation (unreviewed entries).

Member: aldose 1-epimerase (EC 5.1.3.3). Genes: Galm (SITEUR_R02154, A0A7L1VHR0)
  alpha-D-glucose = beta-D-glucose [RHEA:10264]
  alpha-D-galactose = beta-D-galactose [RHEA:28675]
Member: UDP-glucose--hexose-1-phosphate uridylyltransferase (EC 2.7.7.12). Genes: Galt (SITEUR_R04322, A0A7L1UQB6)
  alpha-D-galactose 1-phosphate + UDP-alpha-D-glucose = alpha-D-glucose 1-phosphate + UDP-alpha-D-galactose [RHEA:13989]
Member: UDP-glucose 4-epimerase (EC 5.1.3.2); UDP-N-acetylglucosamine 4-epimerase (EC 5.1.3.7). Genes: Gale (SITEUR_R05020, A0A7L1V6W4)
  UDP-alpha-D-glucose = UDP-alpha-D-galactose [RHEA:22168]
  UDP-N-acetyl-alpha-D-glucosamine = UDP-N-acetyl-alpha-D-galactosamine [RHEA:20517]
